Lipoate biosynthesis in Pseudobdellovibrio exovorus JSS

Genome GCF_000348725.1 (Bdellovibrionota); 2 of 3 orthologous groups present.

- LipA, Lipoate synthase (COG0320; EC 2.8.1.8): A11Q_RS03500 (WP_015469408.1, 328 aa)
  [[Fe-S] cluster scaffold protein carrying a second [4Fe-4S](2+) cluster] + N(6)-octanoyl-L-lysyl-[protein] + 2 oxidized [2Fe-2S]-[ferredoxin] + 2 S-adenosyl-L-methionine + 4 H(+) = [[Fe-S] cluster scaffold protein] + N(6)-[(R)-dihydrolipoyl]-L-lysyl-[protein] + 4 Fe(3+) + 2 hydrogen sulfide + 2 5'-deoxyadenosine + 2 L-methionine + 2 reduced [2Fe-2S]-[ferredoxin]
- LipB, Lipoate-protein ligase B (COG0321; EC 2.3.1.181): A11Q_RS03485 (WP_015469405.1, 219 aa), A11Q_RS13505 (WP_015469998.1, 212 aa)
  octanoyl-[ACP] + L-lysyl-[protein] = N(6)-octanoyl-L-lysyl-[protein] + holo-[ACP] + H(+)
Not found in this genome: LplA (COG0095)
